A KEGG organism pathway
Organism: Denitratisoma oestradiolicum (Prokaryotes > Bacteria > Betaproteobacteria > Denitratisoma)
Projected from a reference pathway through KEGG orthologs, so not all of it need apply to this organism.

[Reaction sequence 1]
Step 1: Nitrate <=> Nitrite. Nitrite + Acceptor + H2O <=> Nitrate + Reduced acceptor (R00798, EC 1.7.99.-). Catalysed by nitrate reductase / nitrite oxidoreductase, alpha subunit: narG (DENOEST_0795); nitrate reductase / nitrite oxidoreductase, beta subunit: narY (DENOEST_0794), clrB (DENOEST_1980); assimilatory nitrate reductase catalytic subunit: nasA (DENOEST_2470); nitrate reductase gamma subunit: narV (DENOEST_0792); nitrate reductase (cytochrome): napA (DENOEST_3466); nitrate reductase (cytochrome), electron transfer subunit: DENOEST_3469.
Alternative to step 1: Nitrate => Nitrite. 2 Ferrocytochrome + Nitrate <=> 2 Ferricytochrome + Nitrite + H2O (R03071, EC 1.9.6.1). Catalysed by nitrate reductase (cytochrome): napA.
Step 2: Nitrite => Nitric oxide. Nitric oxide + H2O + Ferricytochrome c <=> Nitrite + Ferrocytochrome c + H+ (R00783, EC 1.7.2.1). Catalysed by nitrite reductase (NO-forming) / hydroxylamine reductase: nirS (DENOEST_2955), nirS (DENOEST_3035). Alternatively: Nitric oxide + H2O + Oxidized azurin <=> Nitrite + Reduced azurin + H+ (R00785, EC 1.7.2.1). Catalysed by nitrite reductase (NO-forming) / hydroxylamine reductase: nirS.
Step 3: Nitric oxide => Nitrous oxide. 2 Nitric oxide + 2 Ferrocytochrome c + 2 H+ <=> Nitrous oxide + 2 Ferricytochrome c + H2O (R00294, EC 1.7.2.5). Catalysed by nitric oxide reductase subunit C: norC (DENOEST_3260); nitric oxide reductase subunit B: norB (DENOEST_3261).
Step 4: Nitrous oxide => Nitrogen. Nitrogen + 2 Ferricytochrome c + H2O <=> Nitrous oxide + 2 Ferrocytochrome c + 2 H+ (R02804, EC 1.7.2.4). Catalysed by nitrous-oxide reductase: nosZ (DENOEST_3738).

[Reaction sequence 2]
Step 1: Nitrate <=> Nitrite. Reaction R00798 (narG, narY, clrB, nasA, narV, napA, DENOEST_3469), as in step 1 of reaction sequence 1.
Step 2: Nitrite => Ammonia. Ammonia + 3 NAD+ + 2 H2O <=> Nitrite + 3 NADH + 3 H+ (R00787, EC 1.7.1.4). Catalysed by nitrite reductase [NAD(P)H] small subunit: nasE (DENOEST_0866); nitrite reductase [NAD(P)H] large subunit: nasD (DENOEST_0865). Alternatively: Ammonia + 3 NADP+ + 2 H2O <=> Nitrite + 3 NADPH + 3 H+ (R00789, EC 1.7.1.4). Catalysed by nitrite reductase [NAD(P)H] small subunit: nasE; nitrite reductase [NAD(P)H] large subunit: nasD.

[Further reactions]
Nitrate => Nitrite. Nitrate + Hydroquinone <=> Nitrite + Quinone + H2O (R09497, EC 1.7.5.1). Catalysed by nitrate reductase / nitrite oxidoreductase, alpha subunit: narG; nitrate reductase / nitrite oxidoreductase, beta subunit: narY, clrB; nitrate reductase gamma subunit: narV.
L-Glutamate <=> Ammonia. L-Glutamate + NAD+ + H2O <=> 2-Oxoglutarate + Ammonia + NADH + H+ (R00243, EC 1.4.1.3). Catalysed by glutamate dehydrogenase (NAD(P)+): gdhA (DENOEST_1505).
L-Glutamate <=> Ammonia. L-Glutamate + NADP+ + H2O <=> 2-Oxoglutarate + Ammonia + NADPH + H+ (R00248, EC 1.4.1.13, 1.4.1.3). Catalysed by glutamate dehydrogenase (NAD(P)+): gdhA; glutamate synthase (NADPH) large chain: gltB (DENOEST_2622); glutamate synthase (NADPH) small chain: gltD (DENOEST_2621).
L-Glutamine => L-Glutamate. 2 L-Glutamate + NADP+ <=> L-Glutamine + 2-Oxoglutarate + NADPH + H+ (R00114, EC 1.4.1.13). Catalysed by glutamate synthase (NADPH) large chain: gltB; glutamate synthase (NADPH) small chain: gltD.
CO2 => HCO3-. HCO3- + H+ <=> CO2 + H2O (R10092, EC 4.2.1.1). Catalysed by carbonic anhydrase: can (DENOEST_3841); carbonic anhydrase: DENOEST_0613.
Hydroxylamine => Ammonia. Ammonia + NAD+ + H2O <=> Hydroxylamine + NADH + H+ (R00143, EC 1.7.99.1). Catalysed by nitrite reductase (NO-forming) / hydroxylamine reductase: nirS.
2-Nitropropane => Nitrite. Ethylnitronate + Oxygen + Reduced FMN <=> Acetaldehyde + Nitrite + FMN + H2O (R00025, EC 1.13.12.16). Catalysed by nitronate monooxygenase: DENOEST_2490.

[Other genes on the map]
DENOEST_0796: Antiporter [K02575]
DENOEST_0797: Nitrate/nitrite transporter [K02575]
nasA (DENOEST_0862): Nitrate transporter [K02575]
DENOEST_0859: Twin-arginine translocation pathway signal [K15576]
nasE (DENOEST_0860): putative nitrate transport system permease [K15577]
tauB (DENOEST_0861): taurine transporter subunit; ATP-binding component of ABC superfamily [K15578; EC 7.3.2.4]

[Compounds on the reference map, across all species]
Oxygen; CO2; Ammonia; L-Glutamate; Formate; L-Glutamine; Nitrite; Carbamoyl phosphate; Hydroxylamine; Nitrate; HCO3-; Formamide; Nitric oxide; Nitrogen; Nitrile; Nitrous oxide; Cyanate; Carbamate; Hydrazine; Nitroalkane

Name of this pathway: Nitrogen metabolism - Denitratisoma oestradiolicum
KEGG pathway doe00910
Class: Metabolism > Energy metabolism

The biological process of the nitrogen cycle is a complex interplay among different microorganisms catalyzing different reactions, where nitrogen is found in various oxidation states ranging from +5 in nitrate to -3 in ammonia. The core nitrogen cycle involves four reduction pathways and two oxidation pathways. Nitrogen fixation is the process of reducing atmospheric molecular nitrogen to ammonia, a biologically useful reduced form incorporated into amino acids and other vital compounds. The ability of fixing atmospheric nitrogen by the nitrogenase enzyme complex is present in restricted prokaryotes (diazotrophs). The other reduction pathways are assimilatory nitrate reduction and dissimilatory nitrate reduction both for conversion to ammonia, and denitrification. Denitrification is a respiration in which nitrate or nitrite is reduced as a terminal electron acceptor under low oxygen or anoxic conditions, producing gaseous nitrogen compounds (N2, NO and N2O) to the atmosphere. The two oxidation pathways are nitrification and anaerobic ammonium oxidation (anammox). Nitrification is the oxidation of ammonia (NH3) with oxygen into nitrite followed by the oxidation of nitrite into nitrate. The first step is performed by ammonia-oxidizing microorganisms (e.g., Nitrosomonas and Nitrosococcus) and the second step by nitrite-oxidizing microorganisms (e.g., Nitrobacter). Anammox is a biochemical process of oxidizing ammonium (NH4+) into dinitrogen gas (N2) using nitrite as an electron acceptor. It occurs in the anammoxosome, a membrane bound compartment inside the cytoplasm, of anammox bacteria (e.g., Planctomycetes).

[Modules complete in this genome]
Denitrification, nitrate => nitrogen (M00529)
Assimilatory nitrate reduction, nitrate => ammonia (M00531)

[Related pathways]
Arginine biosynthesis; Alanine, aspartate and glutamate metabolism; Glyoxylate and dicarboxylate metabolism; Methane metabolism; Other carbon fixation pathways
